Chromatin organisation > post-translational histone modification > histone deacetylation > HD1 histone deacetylase family > class-I histone deacetylase activities > HDA9-PWR deacetylation complex > component PWR
Coffea canephora, MapMan bin assignment (PLAZA 5.0)

Identifier: 12.3.2.1.1.1.2
Parent bin: Chromatin organisation > post-translational histone modification > histone deacetylation > HD1 histone deacetylase family > class-I histone deacetylase activities > HDA9-PWR deacetylation complex

Genes assigned to this bin (1):
- Cc02_g11460
